# Cell wall organisation > lignin > monolignol biosynthesis > caffeic acid O-methyltransferase (COMT)

Organism: Brachypodium distachyon
Source: MapMan bin assignment (PLAZA 5.0)

Genes assigned to this bin (1):
- LOC100838607 (flavone O-methyltransferase 1)

Identifier: 21.6.1.7
Parent bin: Cell wall organisation > lignin > monolignol biosynthesis
